NAD(+) biosynthesis in Chelonobacter oris

Class: Cofactor biosynthesis. Proteins placed by automatic annotation (unreviewed entries).

Sub-pathway: NAD(+) from deamido-NAD(+) (ammonia route)
Step 1 of 1: NAD(+) synthase (EC 6.3.1.5). Genes: nadE (OA57_04900, A0A0A3AMU9)
  deamido-NAD(+) + NH4(+) + ATP = AMP + diphosphate + NAD(+) + H(+) [RHEA:21188]

Sub-pathway: nicotinate D-ribonucleotide from nicotinate
Step 1 of 1: nicotinate phosphoribosyltransferase (EC 6.3.4.21). Genes: OA57_04905 (A0A0A3BAZ6)
  5-phospho-alpha-D-ribose 1-diphosphate + nicotinate + ATP + H2O = nicotinate beta-D-ribonucleotide + ADP + phosphate + diphosphate [RHEA:36163]
